OB01G13930 targets (part 2 of 3)
Oryza brachyantha, PlantRegMap

Method: promoter scan with the factor's binding motif, no further support

Genes with the motif in their promoter, continued:
OB03G29790, OB03G29800, OB03G29840, OB03G29870, OB03G29940, OB03G29960, OB03G30020, OB03G30080, OB03G30100, OB03G30110, OB03G30150, OB03G30170, OB03G30180, OB03G30220, OB03G30260, OB03G30300, OB03G30350, OB03G30410, OB03G30440, OB03G30450, OB03G30460, OB03G30510, OB03G30590, OB03G30600, OB03G30630,
OB03G30660, OB03G30720, OB03G30760, OB03G30770, OB03G30790, OB03G30800, OB03G30830, OB03G30920, OB03G30960, OB03G30970, OB03G31010, OB03G31060, OB03G31190, OB03G31240, OB03G31310, OB03G31360, OB03G31490, OB03G31500, OB03G31520, OB03G31550, OB03G31690, OB03G31700, OB03G31930, OB03G31960, OB03G31980,
OB03G31990, OB03G32050, OB03G32140, OB03G32260, OB03G32450, OB03G32480, OB03G32640, OB03G32700, OB03G32730, OB03G33000, OB03G33070, OB03G33190, OB03G33200, OB03G33210, OB03G33320, OB03G33460, OB03G33470, OB03G33480, OB03G33510, OB03G33520, OB03G33580, OB03G33630, OB03G33640, OB03G33730, OB03G33800,
OB03G33840, OB03G33850, OB03G33860, OB03G33900, OB03G34010, OB03G34130, OB03G34260, OB03G34280, OB03G34320, OB03G34340, OB03G34350, OB03G34410, OB03G34470, OB03G34520, OB03G34560, OB03G34590, OB03G34600, OB03G34620, OB03G34650, OB03G34670, OB03G34710, OB03G34730, OB03G34750, OB03G34790, OB03G34820,
OB03G34870, OB03G34880, OB03G35110, OB03G35170, OB03G35180, OB03G35200, OB03G35280, OB03G35300, OB03G35320, OB03G35340, OB03G35430, OB03G35440, OB03G35480, OB03G35510, OB03G35530, OB03G35560, OB03G35580, OB03G35600, OB03G35660, OB03G35710, OB03G35720, OB03G35780, OB03G35890, OB03G35920, OB03G35930,
OB03G35950, OB03G36030, OB03G36100, OB03G36110, OB03G36120, OB03G36190, OB03G36200, OB03G36220, OB03G36240, OB03G36280, OB03G36290, OB03G36320, OB03G36370, OB03G36430, OB03G36440, OB03G36530, OB03G36560, OB03G36640, OB03G36740, OB03G36770, OB03G36790, OB03G36820, OB03G36830, OB03G36840, OB03G36850,
OB03G36870, OB03G36910, OB03G36940, OB03G36960, OB03G36970, OB03G37090, OB03G37130, OB03G37150, OB03G37190, OB03G37320, OB03G37330, OB03G37350, OB03G37370, OB03G37380, OB03G37410, OB03G37490, OB03G37560, OB03G37580, OB03G37600, OB03G37640, OB03G37650, OB03G37680, OB03G37690, OB03G37770, OB03G37860,
OB03G37900, OB03G37910, OB03G37920, OB03G37950, OB03G38000, OB03G38100, OB03G38350, OB03G38390, OB03G38400, OB03G38430, OB03G38460, OB03G38470, OB03G38510, OB03G38530, OB03G38630, OB03G38660, OB03G38700, OB03G38710, OB03G38770, OB03G38780, OB03G38830, OB03G38840, OB03G38870, OB03G38950, OB03G38960,
OB03G39070, OB03G39080, OB03G39270, OB03G39320, OB03G39430, OB03G39460, OB03G39580, OB03G39670, OB03G39750, OB03G39760, OB03G39830, OB03G39880, OB03G39960, OB03G40080, OB03G40150, OB03G40160, OB03G40260, OB03G40340, OB03G40350, OB03G40420, OB03G40430, OB03G40490, OB03G40510, OB03G40650, OB03G40660,
OB03G40680, OB03G40690, OB03G40700, OB03G40710, OB03G40750, OB03G40760, OB03G40830, OB03G40850, OB03G40900, OB03G40920, OB03G40940, OB03G40950, OB03G40980, OB03G41090, OB03G41140, OB03G41150, OB03G41170, OB03G41250, OB03G41260, OB03G41310, OB03G41340, OB03G41420, OB03G41540, OB03G41580, OB03G41630,
OB03G41750, OB03G41770, OB03G41820, OB03G41910, OB03G41950, OB03G42010, OB03G42020, OB03G42030, OB03G42040, OB03G42130, OB03G42170, OB03G42190, OB03G42230, OB03G42280, OB03G42380, OB03G42390, OB03G42400, OB03G42450, OB03G42520, OB03G42560, OB03G42590, OB03G42620, OB03G42630, OB03G42650, OB03G42780,
OB03G42830, OB03G42900, OB03G42920, OB03G42940, OB03G42990, OB03G43010, OB03G43070, OB03G43090, OB03G43100, OB03G43120, OB03G43130, OB03G43170, OB03G43180, OB03G43230, OB03G43260, OB03G43300, OB03G43310, OB03G43380, OB03G43420, OB03G43500, OB03G43590, OB03G43630, OB03G43650, OB03G43800, OB03G43810,
OB03G43850, OB03G44000, OB03G44010, OB03G44060, OB03G44120, OB03G44140, OB03G44160, OB03G44240, OB03G44260, OB03G44290, OB03G44310, OB03G44350, OB03G44370, OB03G44410, OB03G44420, OB03G44500, OB03G44520, OB03G44580, OB03G44620, OB03G44650, OB03G44790, OB03G44800, OB03G44830, OB03G44840, OB03G44860,
OB03G44980, OB03G45100, OB03G45270, OB03G45310, OB03G45340, OB03G45350, OB03G45380, OB03G45500, OB03G45550, OB03G45560, OB03G45620, OB03G45660, OB03G45760, OB03G45900, OB03G45910, OB03G45980, OB03G46040, OB03G46090, OB03G46100, OB03G46150, OB03G46170, OB03G46200, OB03G46210, OB03G46250, OB03G46320,
OB03G46330, OB03G46430, OB03G46520, OB03G46530, OB03G46540, OB03G46630, OB03G46800, OB03G46840, OB03G46890, OB03G46900, OB03G46940, OB03G46960, OB03G47100, OB03G47120, OB03G47150, OB03G47220, OB03G47290, OB03G47300, OB03G47340, OB03G47380, OB03G47470, OB03G47480, OB03G47540, OB03G47570, OB03G47610,
OB03G47660, OB03G47670, OB03G47680, OB03G47690, OB03G47720, OB03G47770, OB03G47810, OB03G47840, OB03G47910, OB03G47970, OB03G48010, OB03G48020, OB03G48060, OB03G48070, OB03G48080, OB03G48110, OB03G48170, OB03G48210, OB03G48220, OB03G48350, OB03G48360, OB03G48370, OB03G48410, OB03G48460, OB03G48470,
OB03G48510, OB03G48560, OB03G48580, OB03G48600, OB03G48630, OB03G48640, OB03G48760, OB03G48790, OB03G48810, OB03G48820, OB03G48860, OB03G48890, OB03G48900, OB04G10010, OB04G10020, OB04G10050, OB04G10090, OB04G10120, OB04G10180, OB04G10190, OB04G10210, OB04G10310, OB04G10320, OB04G10370, OB04G10380,
OB04G10500, OB04G10560, OB04G10580, OB04G10590, OB04G10600, OB04G10630, OB04G10670, OB04G10680, OB04G10700, OB04G10720, OB04G10760, OB04G10770, OB04G10780, OB04G11030, OB04G11080, OB04G11210, OB04G11290, OB04G11390, OB04G11410, OB04G11450, OB04G11770, OB04G11780, OB04G11820, OB04G11840, OB04G11850,
OB04G11910, OB04G11960, OB04G12110, OB04G12120, OB04G12280, OB04G12320, OB04G12430, OB04G12450, OB04G12460, OB04G12480, OB04G12500, OB04G12520, OB04G12550, OB04G12730, OB04G12740, OB04G13050, OB04G13060, OB04G13100, OB04G13110, OB04G13300, OB04G13310, OB04G13360, OB04G13380, OB04G13440, OB04G13540,
OB04G13710, OB04G13720, OB04G13730, OB04G13800, OB04G13810, OB04G13830, OB04G13880, OB04G13890, OB04G13920, OB04G14000, OB04G14020, OB04G14040, OB04G14120, OB04G14130, OB04G14210, OB04G14220, OB04G14350, OB04G14360, OB04G14370, OB04G14380, OB04G14390, OB04G14400, OB04G14410, OB04G14470, OB04G14530,
OB04G14560, OB04G14610, OB04G14620, OB04G14630, OB04G14720, OB04G14740, OB04G14760, OB04G14770, OB04G14800, OB04G14860, OB04G15000, OB04G15010, OB04G15070, OB04G15130, OB04G15150, OB04G15250, OB04G15330, OB04G15340, OB04G15350, OB04G15450, OB04G15480, OB04G15530, OB04G15610, OB04G15720, OB04G15820,
OB04G15850, OB04G15890, OB04G15910, OB04G15930, OB04G15940, OB04G15950, OB04G15980, OB04G16020, OB04G16030, OB04G16200, OB04G16210, OB04G16270, OB04G16360, OB04G16390, OB04G16420, OB04G16440, OB04G16460, OB04G16540, OB04G16570, OB04G16580, OB04G16590, OB04G16620, OB04G16630, OB04G16640, OB04G16650,
OB04G16670, OB04G16770, OB04G16780, OB04G16790, OB04G16850, OB04G16980, OB04G17040, OB04G17080, OB04G17160, OB04G17170, OB04G17180, OB04G17280, OB04G17290, OB04G17330, OB04G17380, OB04G17410, OB04G17470, OB04G17530, OB04G17610, OB04G17620, OB04G17780, OB04G17790, OB04G17830, OB04G17900, OB04G17920,
OB04G17940, OB04G17950, OB04G18030, OB04G18070, OB04G18130, OB04G18260, OB04G18280, OB04G18350, OB04G18360, OB04G18380, OB04G18440, OB04G18530, OB04G18630, OB04G18730, OB04G18810, OB04G18820, OB04G19010, OB04G19150, OB04G19180, OB04G19260, OB04G19300, OB04G19360, OB04G19390, OB04G19440, OB04G19500,
OB04G19510, OB04G19550, OB04G19560, OB04G19600, OB04G19670, OB04G19740, OB04G19750, OB04G19840, OB04G19860, OB04G19880, OB04G19890, OB04G19910, OB04G19950, OB04G20030, OB04G20070, OB04G20080, OB04G20100, OB04G20110, OB04G20140, OB04G20170, OB04G20180, OB04G20200, OB04G20210, OB04G20240, OB04G20250,
OB04G20260, OB04G20280, OB04G20290, OB04G20300, OB04G20320, OB04G20450, OB04G20490, OB04G20570, OB04G20590, OB04G20630, OB04G20640, OB04G20650, OB04G20660, OB04G20700, OB04G20760, OB04G20800, OB04G20810, OB04G20920, OB04G21010, OB04G21050, OB04G21110, OB04G21120, OB04G21160, OB04G21180, OB04G21270,
OB04G21400, OB04G21440, OB04G21480, OB04G21510, OB04G21570, OB04G21670, OB04G21690, OB04G21800, OB04G21960, OB04G22000, OB04G22140, OB04G22220, OB04G22250, OB04G22280, OB04G22390, OB04G22480, OB04G22510, OB04G22600, OB04G22620, OB04G22720, OB04G22760, OB04G22810, OB04G22820, OB04G23030, OB04G23160,
OB04G23180, OB04G23190, OB04G23410, OB04G23460, OB04G23500, OB04G23590, OB04G23710, OB04G23760, OB04G23780, OB04G23810, OB04G23920, OB04G23970, OB04G24010, OB04G24050, OB04G24080, OB04G24170, OB04G24190, OB04G24260, OB04G24360, OB04G24520, OB04G24580, OB04G24650, OB04G24690, OB04G24740, OB04G24760,
OB04G24790, OB04G24800, OB04G24840, OB04G24870, OB04G24890, OB04G24990, OB04G25030, OB04G25040, OB04G25090, OB04G25100, OB04G25210, OB04G25260, OB04G25330, OB04G25340, OB04G25430, OB04G25440, OB04G25510, OB04G25520, OB04G25680, OB04G25730, OB04G25740, OB04G25800, OB04G25920, OB04G25950, OB04G25960,
OB04G25990, OB04G26010, OB04G26180, OB04G26420, OB04G26450, OB04G26580, OB04G26640, OB04G26650, OB04G26690, OB04G26750, OB04G26770, OB04G26820, OB04G26830, OB04G26840, OB04G26870, OB04G26970, OB04G26980, OB04G27020, OB04G27070, OB04G27210, OB04G27220, OB04G27250, OB04G27290, OB04G27410, OB04G27540,
OB04G27650, OB04G27660, OB04G27750, OB04G27760, OB04G27870, OB04G27910, OB04G27950, OB04G27980, OB04G27990, OB04G28070, OB04G28160, OB04G28220, OB04G28240, OB04G28280, OB04G28310, OB04G28320, OB04G28330, OB04G28410, OB04G28430, OB04G28440, OB04G28650, OB04G28690, OB04G28810, OB04G28860, OB04G28940,
OB04G28990, OB04G29230, OB04G29320, OB04G29360, OB04G29610, OB04G29710, OB04G29960, OB04G30040, OB04G30100, OB04G30120, OB04G30210, OB04G30280, OB04G30300, OB04G30420, OB04G30570, OB04G30630, OB04G30690, OB04G30710, OB04G30790, OB04G30940, OB04G30970, OB04G30980, OB04G31010, OB04G31080, OB04G31100,
OB04G31130, OB04G31150, OB04G31290, OB04G31310, OB04G31360, OB04G31440, OB04G31630, OB04G31760, OB04G31770, OB04G31790, OB04G31820, OB04G31870, OB04G31920, OB04G31930, OB04G31960, OB04G31990, OB04G32000, OB04G32020, OB04G32070, OB04G32110, OB04G32130, OB04G32170, OB04G32200, OB04G32210, OB04G32220,
OB04G32280, OB04G32320, OB04G32370, OB04G32410, OB04G32490, OB04G32780, OB04G32820, OB04G32830, OB04G32870, OB04G33000, OB04G33070, OB04G33150, OB04G33160, OB04G33180, OB04G33200, OB04G33340, OB04G33530, OB04G33540, OB04G33710, OB04G33720, OB04G33770, OB04G33820, OB04G33960, OB04G33980, OB04G34010,
OB04G34030, OB04G34110, OB04G34200, OB04G34210, OB04G34250, OB04G34300, OB04G34390, OB04G34410, OB04G34500, OB04G34540, OB04G34610, OB04G34680, OB04G34730, OB04G34750, OB04G34760, OB04G34800, OB04G34810, OB04G34840, OB04G34930, OB04G34970, OB04G34990, OB04G35010, OB04G35190, OB04G35200, OB04G35230,
OB04G35270, OB04G35310, OB04G35410, OB04G35450, OB04G35540, OB04G35670, OB04G35820, OB04G35840, OB04G35910, OB04G35940, OB04G35990, OB04G36090, OB04G36110, OB04G36200, OB04G36230, OB04G36250, OB04G36280, OB04G36290, OB04G36340, OB04G36350, OB04G36380, OB04G36480, OB04G36500, OB04G36530, OB04G36540,
OB04G36610, OB04G36690, OB04G36730, OB04G36790, OB04G36820, OB04G36830, OB04G36910, OB04G36950, OB04G36990, OB04G37000, OB04G37080, OB04G37090, OB04G37100, OB04G37140, OB04G37190, OB04G37210, OB04G37240, OB04G37250, OB04G37260, OB04G37300, OB04G37340, OB04G37410, OB04G37440, OB04G37450, OB04G37470,
OB04G37550, OB04G37570, OB04G37650, OB04G37740, OB04G37750, OB04G37820, OB04G37850, OB04G37930, OB04G37940, OB04G37960, OB04G37990, OB05G10060, OB05G10100, OB05G10150, OB05G10190, OB05G10210, OB05G10330, OB05G10380, OB05G10400, OB05G10520, OB05G10530, OB05G10640, OB05G10670, OB05G10710, OB05G10720,
OB05G10740, OB05G10750, OB05G10820, OB05G10860, OB05G10910, OB05G10920, OB05G10940, OB05G10950, OB05G10970, OB05G11010, OB05G11120, OB05G11180, OB05G11200, OB05G11220, OB05G11250, OB05G11260, OB05G11340, OB05G11420, OB05G11440, OB05G11470, OB05G11480, OB05G11500, OB05G11570, OB05G11580, OB05G11700,
OB05G11740, OB05G11800, OB05G11810, OB05G11870, OB05G11900, OB05G11930, OB05G12000, OB05G12010, OB05G12020, OB05G12030, OB05G12100, OB05G12130, OB05G12140, OB05G12150, OB05G12240, OB05G12250, OB05G12310, OB05G12320, OB05G12330, OB05G12340, OB05G12370, OB05G12400, OB05G12430, OB05G12450, OB05G12470,
OB05G12520, OB05G12530, OB05G12560, OB05G12590, OB05G12610, OB05G12660, OB05G12790, OB05G12800, OB05G12830, OB05G12850, OB05G12860, OB05G12880, OB05G12940, OB05G12950, OB05G12960, OB05G12980, OB05G13010, OB05G13020, OB05G13030, OB05G13080, OB05G13100, OB05G13120, OB05G13130, OB05G13150, OB05G13290,
OB05G13360, OB05G13410, OB05G13420, OB05G13430, OB05G13480, OB05G13490, OB05G13500, OB05G13630, OB05G13730, OB05G13810, OB05G13820, OB05G13880, OB05G13920, OB05G13960, OB05G14000, OB05G14030, OB05G14090, OB05G14130, OB05G14150, OB05G14210, OB05G14270, OB05G14370, OB05G14500, OB05G14510, OB05G14530,
OB05G14540, OB05G14600, OB05G14610, OB05G14650, OB05G14660, OB05G14690, OB05G14710, OB05G14750, OB05G14820, OB05G14870, OB05G14890, OB05G14900, OB05G14990, OB05G15000, OB05G15040, OB05G15050, OB05G15060, OB05G15080, OB05G15090, OB05G15100, OB05G15140, OB05G15150, OB05G15160, OB05G15240, OB05G15250,
OB05G15260, OB05G15270, OB05G15320, OB05G15370, OB05G15380, OB05G15490, OB05G15550, OB05G15580, OB05G15590, OB05G15670, OB05G15720, OB05G15840, OB05G15850, OB05G15870, OB05G15880, OB05G15900, OB05G15990, OB05G16030, OB05G16130, OB05G16200, OB05G16260, OB05G16360, OB05G16380, OB05G16410, OB05G16420,
OB05G16480, OB05G16490, OB05G16510, OB05G16570, OB05G16580, OB05G16610, OB05G16640, OB05G16650, OB05G16700, OB05G16710, OB05G16720, OB05G16760, OB05G16770, OB05G16800, OB05G16860, OB05G16890, OB05G16940, OB05G16950, OB05G16960, OB05G16970, OB05G17010, OB05G17040, OB05G17080, OB05G17120, OB05G17140,
OB05G17210, OB05G17230, OB05G17240, OB05G17320, OB05G17330, OB05G17370, OB05G17440, OB05G17590, OB05G17720, OB05G17790, OB05G17870, OB05G17890, OB05G17920, OB05G17930, OB05G17970, OB05G18020, OB05G18040, OB05G18210, OB05G18230, OB05G18270, OB05G18280, OB05G18360, OB05G18380, OB05G18420, OB05G18430,
OB05G18440, OB05G18450, OB05G18530, OB05G18550, OB05G18630, OB05G18640, OB05G18670, OB05G18680, OB05G18740, OB05G18750, OB05G18830, OB05G18850, OB05G18910, OB05G18930, OB05G18970, OB05G19020, OB05G19190, OB05G19200, OB05G19270, OB05G19290, OB05G19380, OB05G19410, OB05G19540, OB05G19630, OB05G19670,
OB05G19700, OB05G19710, OB05G19770, OB05G19840, OB05G19940, OB05G19990, OB05G20060, OB05G20080, OB05G20200, OB05G20210, OB05G20230, OB05G20290, OB05G20300, OB05G20420, OB05G20430, OB05G20480, OB05G20550, OB05G20610, OB05G20640, OB05G20660, OB05G20680, OB05G20770, OB05G20810, OB05G20820, OB05G20830,
OB05G20900, OB05G20960, OB05G21020, OB05G21090, OB05G21210, OB05G21230, OB05G21290, OB05G21320, OB05G21360, OB05G21470, OB05G21500, OB05G21530, OB05G21570, OB05G21620, OB05G21640, OB05G21690, OB05G21720, OB05G21730, OB05G21770, OB05G21810, OB05G21830, OB05G21850, OB05G21910, OB05G21990, OB05G22010,
OB05G22120, OB05G22130, OB05G22150, OB05G22190, OB05G22300, OB05G22410, OB05G22500, OB05G22510, OB05G22520, OB05G22680, OB05G22710, OB05G22760, OB05G22890, OB05G22920, OB05G22930, OB05G23000, OB05G23010, OB05G23050, OB05G23140, OB05G23160, OB05G23170, OB05G23180, OB05G23210, OB05G23370, OB05G23390,
OB05G23410, OB05G23600, OB05G23630, OB05G23650, OB05G23660, OB05G23740, OB05G23760, OB05G23830, OB05G23900, OB05G23930, OB05G23950, OB05G23960, OB05G23980, OB05G24000, OB05G24020, OB05G24040, OB05G24060, OB05G24070, OB05G24090, OB05G24150, OB05G24180, OB05G24200, OB05G24220, OB05G24350, OB05G24400,
OB05G24410, OB05G24490, OB05G24520, OB05G24530, OB05G24580, OB05G24630, OB05G24680, OB05G24720, OB05G24790, OB05G24820, OB05G24840, OB05G24920, OB05G24940, OB05G24990, OB05G25020, OB05G25080, OB05G25130, OB05G25180, OB05G25270, OB05G25410, OB05G25420, OB05G25480, OB05G25510, OB05G25520, OB05G25550,
OB05G25590, OB05G25620, OB05G25770, OB05G25780, OB05G25790, OB05G25880, OB05G25950, OB05G25990, OB05G26030, OB05G26090, OB05G26120, OB05G26130, OB05G26140, OB05G26160, OB05G26190, OB05G26250, OB05G26430, OB05G26480, OB05G26550, OB05G26830, OB05G26860, OB05G26890, OB05G26960, OB05G26970, OB05G27060,
OB05G27110, OB05G27140, OB05G27150, OB05G27170, OB05G27190, OB05G27210, OB05G27280, OB05G27310, OB05G27390, OB05G27430, OB05G27460, OB05G27510, OB05G27530, OB05G27560, OB05G27720, OB05G27790, OB05G27800, OB05G27830, OB05G27840, OB05G27910, OB05G27950, OB05G27970, OB05G27990, OB05G28040, OB05G28070,
OB05G28090, OB05G28110, OB05G28150, OB05G28160, OB05G28170, OB05G28190, OB05G28220, OB05G28310, OB05G28400, OB05G28410, OB05G28420, OB05G28440, OB05G28550, OB05G28600, OB05G28660, OB05G28670, OB05G28730, OB05G28750, OB05G28760, OB05G28800, OB05G28810, OB05G28870, OB05G28880, OB05G28910, OB05G29050,
OB05G29080, OB05G29110, OB05G29340, OB05G29360, OB05G29370, OB05G29390, OB05G29400, OB05G29490, OB05G29500, OB05G29540, OB05G29610, OB05G29670, OB05G29720, OB05G29810, OB05G29880, OB05G29890, OB05G29920, OB05G30090, OB05G30130, OB05G30140, OB05G30160, OB05G30170, OB05G30210, OB05G30260, OB05G30280,
OB05G30290, OB05G30330, OB05G30420, OB05G30440, OB05G30500, OB05G30510, OB05G30520, OB05G30630, OB05G30680, OB05G30780, OB05G30860, OB05G30870, OB05G30880, OB05G30910, OB05G30940, OB05G30980, OB05G31000, OB05G31010, OB05G31020, OB05G31030, OB05G31060, OB05G31090, OB05G31120, OB05G31130, OB05G31180,
OB05G31240, OB05G31270, OB05G31280, OB05G31290, OB05G31340, OB05G31400, OB05G31430, OB05G31480, OB05G31510, OB05G31520, OB05G31530, OB05G31540, OB05G31550, OB05G31560, OB05G31580, OB05G31590, OB05G31680, OB05G31690, OB05G31700, OB05G31770, OB05G31780, OB05G31800, OB05G31820, OB05G31830, OB05G31840,
OB05G31880, OB05G31900, OB05G31910, OB05G31980, OB05G31990, OB05G32020, OB05G32030, OB05G32050, OB05G32080, OB05G32130, OB05G32190, OB05G32220, OB05G32230, OB05G32240, OB05G32250, OB05G32350, OB05G32360, OB05G32390, OB05G32400, OB05G32410, OB05G32460, OB05G32470, OB05G32490, OB05G32630, OB05G32680,
OB05G32780, OB05G32810, OB05G32820, OB05G32910, OB05G33030, OB05G33040, OB05G33050, OB05G33080, OB05G33100, OB05G33110, OB05G33120, OB05G33170, OB05G33210, OB05G33250, OB05G33260, OB05G33270, OB05G33320, OB05G33420, OB05G33480, OB05G33580, OB05G33670, OB05G33680, OB05G33700, OB05G33720, OB05G33730,
OB05G33740, OB05G33750, OB05G33760, OB05G33790, OB05G33820, OB05G33840, OB05G33950, OB05G34060, OB05G34090, OB05G34100, OB05G34110, OB05G34130, OB05G34160, OB05G34180, OB05G34190, OB05G34200, OB05G34210, OB05G34240, OB05G34380, OB05G34400, OB05G34450, OB05G34540, OB05G34550, OB05G34610, OB05G34640,
OB05G34770, OB05G34790, OB05G34810, OB05G34870, OB05G34890, OB05G34920, OB05G34980, OB05G34990, OB05G35060, OB05G35080, OB05G35130, OB05G35190, OB05G35230, OB05G35250, OB05G35260, OB05G35320, OB05G35370, OB05G35380, OB05G35390, OB05G35430, OB05G35460, OB05G35470, OB05G35480, OB05G35530, OB05G35560,
OB05G35570, OB05G35590, OB05G35600, OB05G35660, OB05G35690, OB05G35730, OB05G35760, OB06G10030, OB06G10040, OB06G10060, OB06G10090, OB06G10140, OB06G10180, OB06G10230, OB06G10240, OB06G10330, OB06G10370, OB06G10400, OB06G10410, OB06G10430, OB06G10440, OB06G10470, OB06G10550, OB06G10570, OB06G10580,
OB06G10650, OB06G10660, OB06G10670, OB06G10720, OB06G10750, OB06G10790, OB06G10860, OB06G10870, OB06G10910, OB06G10960, OB06G11050, OB06G11060, OB06G11080, OB06G11130, OB06G11150, OB06G11220, OB06G11240, OB06G11250, OB06G11260, OB06G11270, OB06G11300, OB06G11310, OB06G11330, OB06G11340, OB06G11350,
OB06G11370, OB06G11460, OB06G11480, OB06G11500, OB06G11530, OB06G11540, OB06G11550, OB06G11560, OB06G11590, OB06G11610, OB06G11620, OB06G11700, OB06G11750, OB06G11760, OB06G11770, OB06G11800, OB06G11810, OB06G11840, OB06G11860, OB06G11880, OB06G12060, OB06G12140, OB06G12160, OB06G12200, OB06G12240,
OB06G12300, OB06G12320, OB06G12340, OB06G12350, OB06G12390, OB06G12430, OB06G12610, OB06G12620, OB06G12650, OB06G12660, OB06G12710, OB06G12730, OB06G12740, OB06G12780, OB06G12900, OB06G12910, OB06G12940, OB06G12950, OB06G12970, OB06G13030, OB06G13100, OB06G13140, OB06G13180, OB06G13330, OB06G13390,
OB06G13430, OB06G13460, OB06G13480, OB06G13510, OB06G13530, OB06G13540, OB06G13570, OB06G13600, OB06G13690, OB06G13720, OB06G13750, OB06G13770, OB06G13780, OB06G13850, OB06G13910, OB06G13920, OB06G13960, OB06G14010, OB06G14140, OB06G14150, OB06G14160, OB06G14170, OB06G14270, OB06G14310, OB06G14320,
OB06G14350, OB06G14370, OB06G14390, OB06G14400, OB06G14410, OB06G14440, OB06G14490, OB06G14500, OB06G14530, OB06G14620, OB06G14630, OB06G14660, OB06G14680, OB06G14750, OB06G14800, OB06G14860, OB06G14890, OB06G14950, OB06G14960, OB06G14970, OB06G15010, OB06G15020, OB06G15060, OB06G15110, OB06G15180,
OB06G15190, OB06G15200, OB06G15210, OB06G15250, OB06G15260, OB06G15280, OB06G15310, OB06G15380, OB06G15410, OB06G15440, OB06G15470, OB06G15490, OB06G15500, OB06G15520, OB06G15560, OB06G15600, OB06G15650, OB06G15740, OB06G15860, OB06G15970, OB06G15980, OB06G16050, OB06G16060, OB06G16080, OB06G16100,
OB06G16120, OB06G16210, OB06G16220, OB06G16360, OB06G16390, OB06G16400, OB06G16450, OB06G16480, OB06G16510, OB06G16530, OB06G16580, OB06G16620, OB06G16670, OB06G16700, OB06G16710, OB06G16760, OB06G16800, OB06G16820, OB06G16850, OB06G16870, OB06G16920, OB06G17030, OB06G17070, OB06G17100, OB06G17170,
OB06G17180, OB06G17240, OB06G17270, OB06G17280, OB06G17300, OB06G17340, OB06G17360, OB06G17440, OB06G17450, OB06G17630, OB06G17650, OB06G17760, OB06G17780, OB06G17890, OB06G17970, OB06G17980, OB06G18120, OB06G18130, OB06G18200, OB06G18230, OB06G18320, OB06G18330, OB06G18350, OB06G18410, OB06G18540,
OB06G18580, OB06G18630, OB06G18660, OB06G18710, OB06G18730, OB06G18740, OB06G18750, OB06G18780, OB06G18790, OB06G18900, OB06G18910, OB06G18920, OB06G19060, OB06G19090, OB06G19120, OB06G19140, OB06G19150, OB06G19200, OB06G19210, OB06G19260, OB06G19300, OB06G19320, OB06G19330, OB06G19370, OB06G19410,
OB06G19430, OB06G19450, OB06G19500, OB06G19640, OB06G19660, OB06G19690, OB06G19700, OB06G19740, OB06G19770, OB06G19830, OB06G19870, OB06G19920, OB06G20020, OB06G20040, OB06G20060, OB06G20110, OB06G20160, OB06G20260, OB06G20330, OB06G20430, OB06G20440, OB06G20460, OB06G20550, OB06G20580, OB06G20610,
OB06G20640, OB06G20660, OB06G20740, OB06G20760, OB06G20820, OB06G20830, OB06G20840, OB06G20860, OB06G20910, OB06G20940, OB06G21250, OB06G21290, OB06G21300, OB06G21430, OB06G21500, OB06G21510, OB06G21540, OB06G21680, OB06G21690, OB06G21720, OB06G21780, OB06G22080, OB06G22120, OB06G22130, OB06G22210,
OB06G22220, OB06G22230, OB06G22240, OB06G22270, OB06G22290, OB06G22350, OB06G22360, OB06G22390, OB06G22540, OB06G22570, OB06G22640, OB06G22700, OB06G22820, OB06G22830, OB06G22990, OB06G23000, OB06G23050, OB06G23080, OB06G23100, OB06G23110, OB06G23300, OB06G23350, OB06G23440, OB06G23490, OB06G23580,
OB06G23590, OB06G23600, OB06G23610, OB06G23650, OB06G23690, OB06G23810, OB06G24070, OB06G24140, OB06G24150, OB06G24200, OB06G24260, OB06G24280, OB06G24300, OB06G24450, OB06G24480, OB06G24530, OB06G24550, OB06G24640, OB06G24650, OB06G24660, OB06G24700, OB06G24730, OB06G24770, OB06G24810, OB06G24830,
OB06G24870, OB06G24910, OB06G24960, OB06G24970, OB06G25020, OB06G25030, OB06G25040, OB06G25100, OB06G25110, OB06G25120, OB06G25150, OB06G25170, OB06G25180, OB06G25190, OB06G25230, OB06G25250, OB06G25260, OB06G25310, OB06G25340, OB06G25360, OB06G25400, OB06G25410, OB06G25450, OB06G25500, OB06G25510,
OB06G25540, OB06G25550, OB06G25630, OB06G25640, OB06G25660, OB06G25680, OB06G25750, OB06G25820, OB06G25850, OB06G25870, OB06G25930, OB06G25940, OB06G26000, OB06G26070, OB06G26080, OB06G26110, OB06G26130, OB06G26150, OB06G26160, OB06G26180, OB06G26230, OB06G26250, OB06G26290, OB06G26300, OB06G26310,
OB06G26360, OB06G26430, OB06G26480, OB06G26490, OB06G26500, OB06G26510, OB06G26520, OB06G26590, OB06G26730, OB06G26750, OB06G26760, OB06G26820, OB06G26830, OB06G27130, OB06G27160, OB06G27190, OB06G27220, OB06G27250, OB06G27350, OB06G27490, OB06G27550, OB06G27570, OB06G27600, OB06G27650, OB06G27680,
OB06G27750, OB06G27930, OB06G27950, OB06G27970, OB06G28000, OB06G28010, OB06G28180, OB06G28200, OB06G28260, OB06G28270, OB06G28280, OB06G28290, OB06G28330, OB06G28380, OB06G28420, OB06G28430, OB06G28510, OB06G28520, OB06G28550, OB06G28590, OB06G28610, OB06G28690, OB06G28700, OB06G28740, OB06G28790,
OB06G28840, OB06G28970, OB06G29000, OB06G29010, OB06G29030, OB06G29050, OB06G29070, OB06G29080, OB06G29120, OB06G29150, OB06G29160, OB06G29190, OB06G29220, OB06G29250, OB06G29280, OB06G29290, OB06G29410, OB06G29430, OB06G29440, OB06G29470, OB06G29510, OB06G29650, OB06G29660, OB06G29670, OB06G29680,
OB06G29820, OB06G29850, OB06G29860, OB06G29870, OB06G29930, OB06G29960, OB06G30000, OB06G30030, OB06G30090, OB06G30120, OB06G30200, OB06G30250, OB06G30260, OB06G30300, OB06G30470, OB06G30540, OB06G30580, OB06G30630, OB06G30640, OB06G30650, OB06G30670, OB06G30720, OB06G30780, OB06G30940, OB06G30950,
OB06G31010, OB06G31020, OB06G31150, OB06G31190, OB06G31220, OB06G31250, OB06G31290, OB06G31300, OB06G31320, OB06G31360, OB06G31430, OB06G31450, OB06G31520, OB06G31540, OB06G31630, OB06G31700, OB06G31710, OB06G31770, OB06G31820, OB06G31880, OB06G31940, OB06G32000, OB06G32030, OB06G32110, OB06G32140,
OB06G32150, OB06G32170, OB06G32200, OB06G32250, OB06G32280, OB06G32400, OB06G32410, OB06G32450, OB06G32470, OB06G32500, OB06G32530, OB06G32580, OB06G32600, OB06G32630, OB06G32660, OB06G32690, OB06G32720, OB06G32790, OB06G33080, OB06G33090, OB06G33250, OB06G33290, OB06G33320, OB06G33500, OB06G33570,
OB06G33580, OB06G33600, OB06G33660, OB06G33700, OB06G33730, OB06G33850, OB06G33880, OB06G33890, OB06G33940, OB06G34150, OB06G34170, OB06G34220, OB06G34230, OB06G34270, OB06G34280, OB06G34290, OB06G34320, OB06G34360, OB06G34370, OB06G34460, OB06G34500, OB06G34540, OB06G34640, OB06G34810, OB06G34910,
OB06G34930, OB06G34960, OB06G34980, OB06G35010, OB06G35020, OB06G35070, OB06G35190, OB06G35300, OB06G35320, OB06G35330, OB06G35350, OB06G35390, OB06G35420, OB06G35460, OB06G35490, OB06G35510, OB06G35630, OB06G35650, OB06G35660, OB06G35690, OB06G35710, OB06G35720, OB06G35740, OB06G35790, OB06G35910,
OB06G35920, OB06G35960, OB06G36000, OB06G36010, OB06G36030, OB06G36100, OB06G36110, OB06G36120, OB07G10020, OB07G10050, OB07G10100, OB07G10140, OB07G10160, OB07G10170, OB07G10180, OB07G10260, OB07G10380, OB07G10430, OB07G10440, OB07G10480, OB07G10530, OB07G10560, OB07G10600, OB07G10630, OB07G10640,
OB07G10790, OB07G10810, OB07G10840, OB07G10930, OB07G10960, OB07G10990, OB07G11060, OB07G11150, OB07G11380, OB07G11420, OB07G11440, OB07G11450, OB07G11470, OB07G11500, OB07G11550, OB07G11640, OB07G11710, OB07G11720, OB07G11730, OB07G11780, OB07G11790, OB07G11810, OB07G11900, OB07G11930, OB07G12030,
OB07G12050, OB07G12070, OB07G12140, OB07G12150, OB07G12240, OB07G12250, OB07G12290, OB07G12390, OB07G12440, OB07G12480, OB07G12510, OB07G12580, OB07G12600, OB07G12660, OB07G12690, OB07G12700, OB07G12720, OB07G12740, OB07G12840, OB07G12860, OB07G12890, OB07G12940, OB07G13000, OB07G13010, OB07G13100,
OB07G13110, OB07G13120, OB07G13140, OB07G13210, OB07G13230, OB07G13260, OB07G13280, OB07G13290, OB07G13320, OB07G13380, OB07G13460, OB07G13470, OB07G13550, OB07G13590, OB07G13600, OB07G13620, OB07G13650, OB07G13670, OB07G13700, OB07G13710, OB07G13720, OB07G13780, OB07G13790, OB07G13820, OB07G13880,
OB07G13900, OB07G13920, OB07G13940, OB07G13950, OB07G13990, OB07G14040, OB07G14080, OB07G14100, OB07G14120, OB07G14130, OB07G14140, OB07G14170, OB07G14210, OB07G14240, OB07G14260, OB07G14280, OB07G14290, OB07G14310, OB07G14330, OB07G14360, OB07G14380, OB07G14440, OB07G14480, OB07G14540, OB07G14560,
OB07G14620, OB07G14660, OB07G14670, OB07G14720, OB07G14740, OB07G14750, OB07G14810, OB07G14820, OB07G14840, OB07G14870, OB07G14940, OB07G14980, OB07G15150, OB07G15190, OB07G15220, OB07G15280, OB07G15310, OB07G15330, OB07G15340, OB07G15380, OB07G15450, OB07G15490, OB07G15540, OB07G15560, OB07G15670,
OB07G15690, OB07G15700, OB07G15780, OB07G15800, OB07G15820, OB07G15850, OB07G15870, OB07G15930, OB07G15980, OB07G16020, OB07G16090, OB07G16100, OB07G16130, OB07G16140, OB07G16150, OB07G16160, OB07G16170, OB07G16210, OB07G16220, OB07G16310, OB07G16400, OB07G16430, OB07G16540, OB07G16560, OB07G16580,
OB07G16600, OB07G16610, OB07G16730, OB07G16750, OB07G16760, OB07G16780, OB07G16790, OB07G16850, OB07G16860, OB07G16880, OB07G16890, OB07G16940, OB07G16950, OB07G17020, OB07G17100, OB07G17200, OB07G17360, OB07G17410, OB07G17470, OB07G17530, OB07G17540, OB07G17560, OB07G17620, OB07G17660, OB07G17680,
OB07G17760, OB07G17890, OB07G17910, OB07G17940, OB07G17950, OB07G17970, OB07G17980, OB07G18030, OB07G18050, OB07G18070, OB07G18150, OB07G18160, OB07G18200, OB07G18210, OB07G18220, OB07G18260, OB07G18320, OB07G18330, OB07G18460, OB07G18470, OB07G18490, OB07G18570, OB07G18700, OB07G18860, OB07G18930
